# Cellular respiration > oxidative phosphorylation > NADH dehydrogenase complex > non-core modules > carbonic anhydrase component (gamma-CA)

Organism: Triticum dicoccoides
Source: MapMan bin assignment (PLAZA 5.0)

Genes assigned to this bin (6):
TRIDC7AG012480, LOC119353593, LOC119275956, TRIDC3AG027280, TRIDC7BG000500, LOC119362759

Identifier: 2.4.1.4.10
Parent bin: Cellular respiration > oxidative phosphorylation > NADH dehydrogenase complex > non-core modules
